Pathway: Circadian rhythm - fly - Ochotona curzoniae (black-lipped pika)
KEGG pathway ocz04711
Organism: Ochotona curzoniae (black-lipped pika) (Eukaryotes > Animals > Mammals > Lagomorpha)
The steps and any description are KEGG's general ones. This genome's genes are matched to them by orthology.
Class: Organismal Systems > Environmental adaptation

## Interactions and regulation (reference wiring, genes placed by orthology)
- CSNK1E changes state to CSNK1E.
- CSNK1E changes state to CSNK1E.
- CSNK1E inhibits BMAL1.
- BMAL1 induces expression of HLF.
- HLF induces expression of BMAL1.

## Genes
- BMAL1 (121162211): aryl hydrocarbon receptor nuclear translocator-like protein 1 [K02296]
- GSK3B (121171149): glycogen synthase kinase 3 beta [K03083; EC 2.7.11.26]
- CSNK1E (121160326): casein kinase 1, epsilon [K08960; EC 2.7.11.1]
- HLF (121169864): hepatic leukemia factor [K09057]
- ATXN2L (121151578): (RefSeq) ataxin-2-like protein isoform X1 [K23625]
- ATXN2 (121160871): (RefSeq) ataxin-2 isoform X1 [K23625]
- LSM12 (121162322): protein LSM12 [K23643]
